Organism: Cyclobacterium lianum. Proteins placed by automatic annotation (unreviewed entries).

Member: glycine hydroxymethyltransferase (EC 2.1.2.1). Genes: glyA (SAMN04488057_102298, A0A1M7K525)
  (6R)-5,10-methylene-5,6,7,8-tetrahydrofolate + glycine + H2O = (6S)-5,6,7,8-tetrahydrofolate + L-serine [RHEA:15481]
Member: methylenetetrahydrofolate reductase (NADH) (EC 1.5.1.54); methylenetetrahydrofolate reductase [NAD(P)H] (EC 1.5.1.20). Genes: SAMN04488057_107181 (A0A1M7P9F9)
  (6S)-5-methyl-5,6,7,8-tetrahydrofolate + NAD(+) = (6R)-5,10-methylene-5,6,7,8-tetrahydrofolate + NADH + H(+) [RHEA:19821]
Member: methenyltetrahydrofolate cyclohydrolase (EC 3.5.4.9); methylenetetrahydrofolate dehydrogenase (NADP(+)) (EC 1.5.1.5). Genes: folD (SAMN04488057_11558, A0A1M7Q8P8)
  (6R)-5,10-methenyltetrahydrofolate + H2O = (6R)-10-formyltetrahydrofolate + H(+) [RHEA:23700]
  (6R)-5,10-methylene-5,6,7,8-tetrahydrofolate + NADP(+) = (6R)-5,10-methenyltetrahydrofolate + NADPH [RHEA:22812]

Pathway: tetrahydrofolate interconversion (one-carbon metabolism) in Cyclobacterium lianum.
